Path2Models BMID000000141105: N-Glycan biosynthesis
Organism: Trichophyton verrucosum (strain HKI 0517)
23 reactions and 27 genes.
The model assigns no subsystems; reactions are grouped by the KEGG pathway of their KEGG reaction, so a group may be only a fragment of its pathway. Arrows are two-way because the pipeline did not curate directions.

1. Dolichyl-diphosphate phosphohydrolase, EC 3.6.1.43
   H2O + Dolichyl diphosphate <=> 2 H(+) + Dolichyl phosphate + phosphate  (intracellular)
   Genes: TRV_07011
   KEGG R01004

2. R06262_c, EC 2.4.1.267
   Dolichyl phosphate + MNXM9336 <=> (alpha-D-Mannosyl)8-beta-D-mannosyl-diacetylchitobiosyldiphosphodolichol + Dolichyl beta-D-glucosyl phosphate  (intracellular)
   Genes: TRV_04803
   KEGG R06262

3. R06261_c, EC 2.4.1.261
   Dolichyl phosphate D-mannose + MNXM9273 <=> (alpha-D-Mannosyl)8-beta-D-mannosyl-diacetylchitobiosyldiphosphodolichol + Dolichyl phosphate  (intracellular)
   Genes: TRV_03601
   KEGG R06261

4. MNXR36298_i, EC 2.4.1.260
   Dolichyl phosphate + MNXM9273 <=> Dolichyl phosphate D-mannose + MNXM9265  (intracellular)
   Genes: TRV_01650
   KEGG R06260

5. R06259_c, EC 2.4.1.259
   Dolichyl phosphate + MNXM9265 <=> Dolichyl phosphate D-mannose + MNXM9262  (intracellular)
   Genes: TRV_03601
   KEGG R06259

6. R06258_c, EC 2.4.1.258
   Dolichyl phosphate + MNXM9262 <=> Dolichyl phosphate D-mannose + (alpha-D-Mannosyl)4-beta-D-mannosyl-diacetylchitobiosyldiphosphodolichol  (intracellular)
   Genes: TRV_03168
   KEGG R06258

7. GDPmannose:dolichyl-phosphate O-beta-D-mannosyltransferase, EC 2.4.1.83
   H(+) + GDP-alpha-D-mannose + Dolichyl phosphate <=> Dolichyl phosphate D-mannose + GDP(2-)  (intracellular)
   Genes: TRV_04566
   KEGG R01009

8. glycosyl transferase family 1 protein, EC 2.4.1.131
   GDP-alpha-D-mannose + MNXM9326 <=> GDP(2-) + (alpha-D-Mannosyl)4-beta-D-mannosyl-diacetylchitobiosyldiphosphodolichol  (intracellular)
   Genes: TRV_07801
   KEGG R06128

9. GDPmannose:glycolipid 1,3-alpha-D-mannosyltransferase, EC 2.4.1.132
   GDP(2-) + alpha-D-Mannosyl-beta-D-mannosyl-diacetylchitobiosyldiphosphodolichol <=> beta-D-Mannosyldiacetylchitobiosyldiphosphodolichol + GDP-alpha-D-mannose  (intracellular)
   Genes: TRV_05563
   KEGG R05002, R05973

10. GDPmannose:chitobiosyldiphosphodolichol beta-D-mannosyltransferase, EC 2.4.1.142
   GDP(2-) + beta-D-Mannosyldiacetylchitobiosyldiphosphodolichol <=> N,N'-Diacetylchitobiosyldiphosphodolichol + GDP-alpha-D-mannose  (intracellular)
   Genes: TRV_02548
   KEGG R04502, R05972

11. UDP-N-acetyl-D-glucosamine:N-acetyl-D-glucosaminyl diphosphodolichol N-acetyl-D-glucosaminyltransferase, EC 2.4.1.141
   H(+) + UDP + N,N'-Diacetylchitobiosyldiphosphodolichol <=> UDP-N-acetyl-alpha-D-glucosamine(2-) + N-Acetyl-D-glucosaminyldiphosphodolichol  (intracellular)
   Genes: TRV_01246 or TRV_04079
   KEGG R04494, R05970

12. UDP-N-acetyl-D-glucosamine:dolichyl-phosphate N-acetyl-D-glucosamine phosphotransferase, EC 2.7.8.15
   UDP-N-acetyl-alpha-D-glucosamine(2-) + Dolichyl phosphate <=> UMP(2-) + N-Acetyl-D-glucosaminyldiphosphodolichol  (intracellular)
   Genes: TRV_07373
   KEGG R01007, R05969

13. GDP-mannose:glycolipid 1,2-alpha-D-mannosyltransferase, EC 2.4.1.131
   GDP-alpha-D-mannose + MNXM9296 <=> GDP(2-) + MNXM9326  (intracellular)
   Genes: TRV_07801
   KEGG R06127

14. GDP-D-mannose:D-Man-alpha-(1->3)-D-Man-beta-(1->4)-D-GlcNAc-beta-(1->4)-D-GlcNAc-diphosphodolichol alpha-6-mannosyltransferase, EC 2.4.1.257
   GDP(2-) + MNXM9296 <=> alpha-D-Mannosyl-beta-D-mannosyl-diacetylchitobiosyldiphosphodolichol + GDP-alpha-D-mannose  (intracellular)
   Genes: TRV_05563
   KEGG R06238

15. UDPglucose:dolichyl-phosphate beta-D-glucosyltransferase, EC 2.4.1.117
   UDP + Dolichyl beta-D-glucosyl phosphate <=> UDP-D-glucose(2-) + Dolichyl phosphate  (intracellular)
   Genes: TRV_04917
   KEGG R01005

16. R06264_c, EC 2.4.1.-, 2.4.1.256
   Dolichyl phosphate + MNXM9308 <=> Dolichyl beta-D-glucosyl phosphate + MNXM9258  (intracellular)
   Genes: TRV_02220
   KEGG R06264

17. R06263_c, EC 2.4.1.265
   Dolichyl phosphate + MNXM9258 <=> Dolichyl beta-D-glucosyl phosphate + MNXM9336  (intracellular)
   Genes: TRV_02500
   KEGG R06263

18. Dolichyl-beta-D-glucosyl-phosphate dolichylphosphohydrolase, EC 3.1.4.48
   H2O + Dolichyl beta-D-glucosyl phosphate <=> H(+) + D-glucopyranose + Dolichyl phosphate  (intracellular)
   Genes: TRV_04917
   KEGG R01006

19. MNXR16404_i, EC 3.2.1.84
   H2O + MNXM9298 <=> D-glucopyranose + MNXM9295  (intracellular)
   Genes: TRV_05247
   KEGG R05980

20. MNXR16405_i, EC 3.2.1.84
   H2O + MNXM9295 <=> D-glucopyranose + MNXM6479  (intracellular)
   Genes: TRV_05247
   KEGG R05981

21. R05982_c, EC 3.2.1.113
   4 H2O + MNXM6479 <=> 4 D-mannopyranose + MNXM9328  (intracellular)
   Genes: TRV_01208 or TRV_02483 or TRV_02790 or TRV_06266 or TRV_06281
   KEGG R05982

22. MNXR16403_i, EC 3.2.1.106
   H2O + MNXM9288 <=> D-glucopyranose + MNXM9298  (intracellular)
   Genes: TRV_07006
   KEGG R05979

23. R05976_c, EC 2.4.99.18
   Dolichyl diphosphate + MNXM9288 <=> Protein asparagine + MNXM9308  (intracellular)
   Genes: TRV_00571 or TRV_00125 or TRV_01447 or TRV_03037 or TRV_03369
   KEGG R05976

Genes: TRV_01246, TRV_04079, TRV_04803, TRV_01650, TRV_03601, TRV_03168, TRV_07011, TRV_01208, TRV_02483, TRV_02790, TRV_06266, TRV_06281, TRV_05247, TRV_07006, TRV_07801, TRV_00571, TRV_00125, TRV_01447, TRV_03037, TRV_03369, TRV_04917, TRV_05563, TRV_02548, TRV_04566, TRV_07373, TRV_02220, TRV_02500